Cell Envelope Biosynthesis in Mycobacterium parafortuitum CCUG 20999
Subsystem of EMBL GEMs Mycobacterium parafortuitum CCUG 20999, a genome-scale metabolic model of Mycobacterium parafortuitum CCUG 20999. It holds 82 reactions and 54 genes.
The model file names no subsystems; reactions are grouped by the subsystem or pathway that their identifiers have in BiGG, VMH, KEGG or MetaCyc, so a group may be only a fragment of its pathway.

reaction | equation | compartment | EC | gene rule | PMID
3-oxoacyl-[acyl-carrier-protein] reductase (n-C4:0) | Acetoacetyl-ACP + H+ + NADPH <=> (3R)-3-Hydroxyacyl-[acyl-carrier protein] + NADP+ | cytosol | 1.1.1.100 | WP_083141812.1 or WP_083141849.1 or WP_083142861.1 or WP_083143566.1 or WP_083143912.1 or WP_083143940.1 or WP_083145080.1 or WP_083145868.1 | -
3-hydroxyacyl-[acyl-carrier-protein] dehydratase (n-C4:0) | (3R)-3-Hydroxyacyl-[acyl-carrier protein] => But-2-enoyl-[acyl-carrier protein] + H2O | cytosol | 4.2.1.58 | - | -
Enoyl-[acyl-carrier-protein] reductase (NADPH) (n-C4:0) | But-2-enoyl-[acyl-carrier protein] + H+ + NADPH => Butyryl-ACP (n-C4:0ACP) + NADP+ | cytosol | 2.3.1.86 | WP_083141440.1 | -
3-oxoacyl-[acyl-carrier-protein] synthase (n-C6:0) | Butyryl-ACP (n-C4:0ACP) + H+ + Malonyl-[acyl-carrier protein] => 3-Oxohexanoyl-[acyl-carrier protein] + Acyl carrier protein + CO2 | cytosol | 2.3.1.86 | - | -
3-oxoacyl-[acyl-carrier-protein] reductase (n-C6:0) | 3-Oxohexanoyl-[acyl-carrier protein] + H+ + NADPH <=> (R)-3-Hydroxyhexanoyl-[acyl-carrier protein] + NADP+ | cytosol | 2.3.1.86 | WP_083141812.1 or WP_083141849.1 or WP_083142861.1 or WP_083143566.1 or WP_083143912.1 or WP_083143940.1 or WP_083145080.1 or WP_083145868.1 | -
Acyl-[acyl-carrier-protein] synthetase (n-C14:0) | Acyl carrier protein + ATP + Tetradecanoate (n-C14:0) => AMP + Myristoyl-ACP (n-C14:0ACP) + Diphosphate | cytosol | 6.2.1.20 | WP_083141419.1 | -
Acyl-[acyl-carrier-protein] synthetase  (n-C14:1) | Acyl carrier protein + ATP + Tetradecenoate (n-C14:1) => AMP + Diphosphate + Cis-tetradec-7-enoyl-[acyl-carrier protein] (n-C14:1) | cytosol | 6.2.1.20 | WP_083141419.1 | -
Acyl-[acyl-carrier-protein] synthetase  (n-C16:0) | Acyl carrier protein + ATP + Hexadecanoate (n-C16:0) => AMP + Palmitoyl-ACP (n-C16:0ACP) + Diphosphate | cytosol | 6.2.1.20 | WP_083141419.1 | -
Acyl-[acyl-carrier-protein] synthetase  (n-C16:1) | Acyl carrier protein + ATP + Hexadecenoate (n-C16:1) => AMP + Cis-hexadec-9-enoyl-[acyl-carrier protein] (n-C16:1) + Diphosphate | cytosol | - | WP_083141419.1 | -
Acyl-[acyl-carrier-protein] synthetase  (n-C18:1) | Acyl carrier protein + ATP + Octadecenoate (n-C18:1) => AMP + Cis-octadec-11-enoyl-[acyl-carrier protein] (n-C18:1) + Diphosphate | cytosol | - | WP_083141419.1 | -
Acyl-[acyl-carrier-protein] synthetase  (n-C18:0) | Acyl carrier protein + ATP + Octadecanoate (n-C18:0) => AMP + Octadecanoyl-ACP (n-C18:0ACP) + Diphosphate | cytosol | 6.2.1.20 | WP_083141419.1 | -
Acyl-[acyl-carrier-protein] synthetase  (n-C12:0) | Acyl carrier protein + ATP + Dodecanoate (n-C12:0) => AMP + Dodecanoyl-ACP (n-C12:0ACP) + Diphosphate | cytosol | 6.2.1. | WP_083141419.1 | -
3-oxoacyl-[acyl-carrier-protein] synthase (n-C14:0) | Dodecanoyl-ACP (n-C12:0ACP) + H+ + Malonyl-[acyl-carrier protein] => 3-Oxotetradecanoyl-[acyl-carrier protein] + Acyl carrier protein + CO2 | cytosol | 2.3.1.86 | - | -
3-oxoacyl-[acyl-carrier-protein] reductase (n-C14:0) | 3-Oxotetradecanoyl-[acyl-carrier protein] + H+ + NADPH <=> (R)-3-Hydroxytetradecanoyl-[acyl-carrier protein] + NADP+ | cytosol | 2.3.1.86 | WP_083141812.1 or WP_083141849.1 or WP_083142861.1 or WP_083143566.1 or WP_083143912.1 or WP_083143940.1 or WP_083145080.1 or WP_083145868.1 | -
3-hydroxyacyl-[acyl-carrier-protein] dehydratase (n-C14:0) | (R)-3-Hydroxytetradecanoyl-[acyl-carrier protein] => H2O + Trans-Tetradec-2-enoyl-[acyl-carrier protein] | cytosol | 4.2.1.59 | - | -
Enoyl-[acyl-carrier-protein] reductase (NADPH) (n-C14:0) | H+ + NADPH + Trans-Tetradec-2-enoyl-[acyl-carrier protein] => Myristoyl-ACP (n-C14:0ACP) + NADP+ | cytosol | 2.3.1.86 | WP_083141440.1 | -
Acyl-[acyl-carrier-protein] synthetase  (n-C10:0) | Acyl carrier protein + ATP + Decanoate (n-C10:0) => AMP + Decanoyl-ACP (n-C10:0ACP) + Diphosphate | cytosol | 6.2.1.20 | WP_083141419.1 | -
3-oxoacyl-[acyl-carrier-protein] synthase (n-C12:0) | Decanoyl-ACP (n-C10:0ACP) + H+ + Malonyl-[acyl-carrier protein] => 3-Oxododecanoyl-[acyl-carrier protein] + Acyl carrier protein + CO2 | cytosol | 2.3.1.86 | - | -
3-oxoacyl-[acyl-carrier-protein] reductase (n-C12:0) | 3-Oxododecanoyl-[acyl-carrier protein] + H+ + NADPH <=> (R)-3-Hydroxydodecanoyl-[acyl-carrier protein] + NADP+ | cytosol | 2.3.1.86 | WP_083141812.1 or WP_083141849.1 or WP_083142861.1 or WP_083143566.1 or WP_083143912.1 or WP_083143940.1 or WP_083145080.1 or WP_083145868.1 | -
3-hydroxyacyl-[acyl-carrier-protein] dehydratase (n-C12:0) | (R)-3-Hydroxydodecanoyl-[acyl-carrier protein] => H2O + Trans-Dodec-2-enoyl-[acyl-carrier protein] | cytosol | 4.2.1.59 | - | -
Enoyl-[acyl-carrier-protein] reductase (NADH) (n-C12:0) | H+ + NADH + Trans-Dodec-2-enoyl-[acyl-carrier protein] => Dodecanoyl-ACP (n-C12:0ACP) + NAD+ | cytosol | 2.3.1.- | WP_083141440.1 or WP_083145475.1 | -
Enoyl-[acyl-carrier-protein] reductase (NADPH) (n-C12:0) | H+ + NADPH + Trans-Dodec-2-enoyl-[acyl-carrier protein] => Dodecanoyl-ACP (n-C12:0ACP) + NADP+ | cytosol | 2.3.1.86 | WP_083141440.1 | -
Acyl-[acyl-carrier-protein] synthetase  (n-C8:0) | Acyl carrier protein + ATP + Octanoate (n-C8:0) => AMP + Octanoyl-ACP (n-C8:0ACP) + Diphosphate | cytosol | 6.2.1. | WP_083141419.1 | -
3-oxoacyl-[acyl-carrier-protein] synthase (n-C10:0) | H+ + Malonyl-[acyl-carrier protein] + Octanoyl-ACP (n-C8:0ACP) => 3-Oxodecanoyl-[acyl-carrier protein] + Acyl carrier protein + CO2 | cytosol | 2.3.1.86 | - | -
3-oxoacyl-[acyl-carrier-protein] reductase (n-C10:0) | 3-Oxodecanoyl-[acyl-carrier protein] + H+ + NADPH <=> (R)-3-Hydroxydecanoyl-[acyl-carrier protein] + NADP+ | cytosol | 2.3.1.86 | WP_083141812.1 or WP_083141849.1 or WP_083142861.1 or WP_083143566.1 or WP_083143912.1 or WP_083143940.1 or WP_083145080.1 or WP_083145868.1 | -
3-hydroxyacyl-[acyl-carrier-protein] dehydratase (n-C10:0) | (R)-3-Hydroxydecanoyl-[acyl-carrier protein] => H2O + Trans-Dec-2-enoyl-[acyl-carrier protein] | cytosol | 4.2.1.59 | - | -
Enoyl-[acyl-carrier-protein] reductase (NADH) (n-C10:0) | H+ + NADH + Trans-Dec-2-enoyl-[acyl-carrier protein] => Decanoyl-ACP (n-C10:0ACP) + NAD+ | cytosol | 2.3.1.- | WP_083141440.1 or WP_083145475.1 | -
D-alanine-D-alanine ligase (reversible) | 2 D-Alanine + ATP <=> ADP + D-Alanyl-D-alanine + H+ + Phosphate | cytosol | 6.3.2.4 | WP_083141539.1 | -
UDP-N-acetylmuramoyl-L-alanyl-D-glutamyl-meso-2,6-diaminopimeloyl-D-alanyl-D-alanine synthetase | D-Alanyl-D-alanine + ATP + UDP-N-acetylmuramoyl-L-alanyl-D-gamma-glutamyl-meso-2,6-diaminopimelate => ADP + H+ + Phosphate + UDP-N-acetylmuramoyl-L-alanyl-D-glutamyl-meso-2,6-diaminopimeloyl-D-alanyl-D-alanine | cytosol | 6.3.2.10 | WP_083146056.1 | -
Phospho-N-acetylmuramoyl-pentapeptide-transferase (meso-2,6-diaminopimelate) | Undecaprenyl phosphate + UDP-N-acetylmuramoyl-L-alanyl-D-glutamyl-meso-2,6-diaminopimeloyl-D-alanyl-D-alanine => Undecaprenyl-diphospho-N-acetylmuramoyl-L-alanyl-D-glutamyl-meso-2,6-diaminopimeloyl-D-alanyl-D-alanine + UMP | cytosol | 2.7.8.13 | WP_083146057.1 | -
UDP-N-acetylglucosamine-N-acetylmuramyl-(pentapeptide)pyrophosphoryl-undecaprenol N-acetylglucosamine transferase | UDP-N-acetyl-D-glucosamine + Undecaprenyl-diphospho-N-acetylmuramoyl-L-alanyl-D-glutamyl-meso-2,6-diaminopimeloyl-D-alanyl-D-alanine => H+ + Undecaprenyl-diphospho-N-acetylmuramoyl-(N-acetylglucosamine)-L-ala-D-glu-meso-2,6-diaminopimeloyl-D-ala-D-ala + UDP | cytosol | 2.4.1.227 | WP_083146060.1 | -
PBP substrate translocator | Undecaprenyl-diphospho-N-acetylmuramoyl-(N-acetylglucosamine)-L-ala-D-glu-meso-2,6-diaminopimeloyl-D-ala-D-ala [cytosol] <=> Undecaprenyl-diphospho-N-acetylmuramoyl-(N-acetylglucosamine)-L-ala-D-glu-meso-2,6-diaminopimeloyl-D-ala-D-ala [extracellular space] | several | - | WP_083143769.1 | -
Ethanolamine ammonia-lyase | Ethanolamine => Acetaldehyde + Ammonium | cytosol | 4.3.1.7 | - | -
Fatty-acid-CoA ligase (decanoate transport via vectoral Co-A coupling) | ATP [cytosol] + CoA [cytosol] + Decanoate (n-C10:0) [periplasm] + H+ [periplasm] => AMP [cytosol] + Decanoyl-CoA (n-C10:0CoA) [cytosol] + H+ [cytosol] + Diphosphate [cytosol] | several | - | WP_083141378.1 or WP_083141419.1 or WP_083141711.1 or WP_083141864.1 or WP_083143690.1 or WP_083143961.1 or WP_083143963.1 or WP_083144611.1 or WP_083144842.1 or WP_083145792.1 or WP_083146378.1 | -
Fatty-acid-CoA thioesterase (decanoate) | Decanoyl-CoA (n-C10:0CoA) + H2O => CoA + Decanoate (n-C10:0) + H+ | cytosol | 3.1.2.2 | WP_083146597.1 | -
Fatty-acid-CoA ligase (dodecanoate transport via vectoral Co-A coupling) | ATP [cytosol] + CoA [cytosol] + Dodecanoate (n-C12:0) [periplasm] + H+ [periplasm] => AMP [cytosol] + Dodecanoyl-CoA (n-C12:0CoA) [cytosol] + H+ [cytosol] + Diphosphate [cytosol] | several | - | WP_083141378.1 or WP_083141419.1 or WP_083141711.1 or WP_083141864.1 or WP_083143690.1 or WP_083143961.1 or WP_083143963.1 or WP_083144611.1 or WP_083144842.1 or WP_083145792.1 or WP_083146378.1 | -
Fatty-acid-CoA thioesterase (dodecanoate) | Dodecanoyl-CoA (n-C12:0CoA) + H2O => CoA + Dodecanoate (n-C12:0) + H+ | cytosol | 3.1.2.2 | WP_083146597.1 | -
Fatty-acid-CoA ligase (tetradecanoate transport via vectoral Co-A coupling) | ATP [cytosol] + CoA [cytosol] + H+ [periplasm] + Tetradecanoate (n-C14:0) [periplasm] => AMP [cytosol] + H+ [cytosol] + Diphosphate [cytosol] + Tetradecanoyl-CoA (n-C14:0CoA) [cytosol] | several | - | WP_083141378.1 or WP_083141419.1 or WP_083141711.1 or WP_083141864.1 or WP_083143690.1 or WP_083143961.1 or WP_083143963.1 or WP_083144611.1 or WP_083144842.1 or WP_083145792.1 or WP_083146378.1 | -
Fatty-acid-CoA thioesterase (tetradecanoate) | H2O + Tetradecanoyl-CoA (n-C14:0CoA) => CoA + H+ + Tetradecanoate (n-C14:0) | cytosol | 3.1.2.2 | WP_083143298.1 or WP_083146597.1 | -
Fatty-acid-CoA ligase (tetradecenoate transport via vectoral Co-A coupling) | ATP [cytosol] + CoA [cytosol] + H+ [periplasm] + Tetradecenoate (n-C14:1) [periplasm] => AMP [cytosol] + H+ [cytosol] + Diphosphate [cytosol] + Tetradecenoyl-CoA (n-C14:1CoA) [cytosol] | several | - | WP_083141378.1 or WP_083141419.1 or WP_083141864.1 or WP_083143961.1 or WP_083143963.1 or WP_083144611.1 or WP_083144842.1 or WP_083145792.1 | -
Fatty-acid-CoA thioesterase (tetradecenoate) | H2O + Tetradecenoyl-CoA (n-C14:1CoA) => CoA + H+ + Tetradecenoate (n-C14:1) | cytosol | - | WP_083146597.1 | -
Fatty-acid-CoA ligase (hexadecanoate transport via vectoral Co-A coupling) | ATP [cytosol] + CoA [cytosol] + H+ [periplasm] + Hexadecanoate (n-C16:0) [periplasm] => AMP [cytosol] + H+ [cytosol] + Palmitoyl-CoA (n-C16:0CoA) [cytosol] + Diphosphate [cytosol] | several | - | WP_083141378.1 or WP_083141419.1 or WP_083141711.1 or WP_083141864.1 or WP_083143690.1 or WP_083143961.1 or WP_083143963.1 or WP_083144611.1 or WP_083144842.1 or WP_083145792.1 or WP_083146378.1 | -
Fatty-acid-CoA thioesterase (hexadecanoate) | H2O + Palmitoyl-CoA (n-C16:0CoA) => CoA + H+ + Hexadecanoate (n-C16:0) | cytosol | 3.1.2.22 | WP_083143298.1 or WP_083146597.1 | -
Fatty-acid-CoA ligase (hexadecenoate transport via vectoral Co-A coupling) | ATP [cytosol] + CoA [cytosol] + H+ [periplasm] + Hexadecenoate (n-C16:1) [periplasm] => AMP [cytosol] + H+ [cytosol] + Hexadecenoyl-CoA (n-C16:1CoA) [cytosol] + Diphosphate [cytosol] | several | - | WP_083141378.1 or WP_083141419.1 or WP_083141864.1 or WP_083143961.1 or WP_083143963.1 or WP_083144611.1 or WP_083144842.1 or WP_083145792.1 | -
Fatty-acid-CoA thioesterase (hexadecenoate) | H2O + Hexadecenoyl-CoA (n-C16:1CoA) => CoA + H+ + Hexadecenoate (n-C16:1) | cytosol | - | WP_083146597.1 | -
Fatty-acid-CoA ligase (octadecanoate transport via vectoral Co-A coupling) | ATP [cytosol] + CoA [cytosol] + H+ [periplasm] + Octadecanoate (n-C18:0) [periplasm] => AMP [cytosol] + H+ [cytosol] + Diphosphate [cytosol] + Stearoyl-CoA (n-C18:0CoA) [cytosol] | several | - | WP_083141378.1 or WP_083141419.1 or WP_083141864.1 or WP_083143961.1 or WP_083143963.1 or WP_083144611.1 or WP_083144842.1 or WP_083145792.1 | -
Fatty-acid-CoA thioesterase (octadecanoate) | H2O + Stearoyl-CoA (n-C18:0CoA) => CoA + H+ + Octadecanoate (n-C18:0) | cytosol | 3.1.2.2 | WP_083143298.1 or WP_083146597.1 | -
Fatty-acid-CoA ligase (octadecenoate transport via vectoral Co-A coupling) | ATP [cytosol] + CoA [cytosol] + H+ [periplasm] + Octadecenoate (n-C18:1) [periplasm] => AMP [cytosol] + H+ [cytosol] + Octadecenoyl-CoA (n-C18:1CoA) [cytosol] + Diphosphate [cytosol] | several | - | WP_083141378.1 or WP_083141419.1 or WP_083141864.1 or WP_083143961.1 or WP_083143963.1 or WP_083144611.1 or WP_083144842.1 or WP_083145792.1 | -
Fatty-acid-CoA thioesterase (octadecenoate) | H2O + Octadecenoyl-CoA (n-C18:1CoA) => CoA + H+ + Octadecenoate (n-C18:1) | cytosol | - | WP_083146597.1 | -
Fatty-acid-CoA ligase (hexanoate transport via vectoral Co-A coupling) | ATP [cytosol] + CoA [cytosol] + H+ [periplasm] + Hexanoate (n-C6:0) [periplasm] => AMP [cytosol] + H+ [cytosol] + Hexanoyl-CoA (n-C6:0CoA) [cytosol] + Diphosphate [cytosol] | several | - | WP_083141378.1 or WP_083141419.1 or WP_083141711.1 or WP_083141864.1 or WP_083143690.1 or WP_083143961.1 or WP_083143963.1 or WP_083144611.1 or WP_083144842.1 or WP_083145792.1 or WP_083146378.1 | -
Fatty-acid-CoA thioesterase (hexanoate) | H2O + Hexanoyl-CoA (n-C6:0CoA) => CoA + H+ + Hexanoate (n-C6:0) | cytosol | - | WP_083146597.1 | -
Fatty-acid-CoA ligase (octanoate transport via vectoral Co-A coupling) | ATP [cytosol] + CoA [cytosol] + H+ [periplasm] + Octanoate (n-C8:0) [periplasm] => AMP [cytosol] + H+ [cytosol] + Octanoyl-CoA (n-C8:0CoA) [cytosol] + Diphosphate [cytosol] | several | - | WP_083141378.1 or WP_083141419.1 or WP_083141711.1 or WP_083141864.1 or WP_083143690.1 or WP_083143961.1 or WP_083143963.1 or WP_083144611.1 or WP_083144842.1 or WP_083145792.1 or WP_083146378.1 | -
Fatty-acid-CoA thioesterase (octanoate) | H2O + Octanoyl-CoA (n-C8:0CoA) => CoA + H+ + Octanoate (n-C8:0) | cytosol | - | WP_083146597.1 | -
Glucosamine-1-phosphate N-acetyltransferase | Acetyl-CoA + D-Glucosamine 1-phosphate => N-Acetyl-D-glucosamine 1-phosphate + CoA + H+ | cytosol | 2.3.1.157 | WP_083144125.1 | -
UDP-N-acetylglucosamine diphosphorylase | N-Acetyl-D-glucosamine 1-phosphate + H+ + UTP => Diphosphate + UDP-N-acetyl-D-glucosamine | cytosol | 2.7.7.23 | WP_083144125.1 | -
UDP-N-acetylglucosamine 1-carboxyvinyltransferase | Phosphoenolpyruvate + UDP-N-acetyl-D-glucosamine => Phosphate + UDP-N-acetyl-3-O-(1-carboxyvinyl)-D-glucosamine | cytosol | 2.5.1.7 | WP_083144299.1 | -
UDP-N-acetylenolpyruvoylglucosamine reductase | H+ + NADPH + UDP-N-acetyl-3-O-(1-carboxyvinyl)-D-glucosamine => NADP+ + UDP-N-acetylmuramate | cytosol | 1.3.1.98 | WP_083142147.1 | -
UDP-N-acetylmuramoyl-L-alanine synthetase | L-Alanine + ATP + UDP-N-acetylmuramate => ADP + H+ + Phosphate + UDP-N-acetylmuramoyl-L-alanine | cytosol | 6.3.2.8 | WP_083146061.1 | -
UDP-N-acetylmuramoyl-L-alanyl-D-glutamate synthetase | ATP + D-Glutamate + UDP-N-acetylmuramoyl-L-alanine => ADP + H+ + Phosphate + UDP-N-acetylmuramoyl-L-alanyl-D-glutamate | cytosol | 6.3.2.9 | WP_083146058.1 | -
UDP-N-acetylmuramoyl-L-alanyl-D-glutamyl-meso-2,6-diaminopimelate synthetase | Meso-2,6-Diaminoheptanedioate + ATP + UDP-N-acetylmuramoyl-L-alanyl-D-glutamate => ADP + H+ + Phosphate + UDP-N-acetylmuramoyl-L-alanyl-D-gamma-glutamyl-meso-2,6-diaminopimelate | cytosol | 6.3.2.13 | WP_083142908.1 or WP_083146079.1 | -
Alpha-D-glucose cytidylyltransferase | CTP + D-Glucose 1-phosphate + H+ <=> Diphosphate + CDP-glucose | cytosol | 2.7.7.33 | - | -
CDP glucose 4 6 dehydratase | CDP-glucose => H2O + CDP-4-dehydro-6-deoxy-D-glucose | cytosol | 4.2.1.45 | - | -
CDP 4 dehydro 6 deoxyglucose reductase | H+ + NADH + CDP-4-dehydro-6-deoxy-D-glucose => H2O + NAD+ + CDP-4-dehydro-3-6-dideoxy-D-glucose | cytosol | - | - | -
CDP abequose synthase | H+ + NADH + CDP-4-dehydro-3-6-dideoxy-D-glucose => NAD+ + CDP-abequose | cytosol | - | - | -
Abequosyl transferase | CDP-abequose + Undecaprenyl diphosphate galactose-rhamnose-mannose => CDP + H+ + Undecaprenyl diphosphate galactose-rhamnose-mannose-abequose | cytosol | - | - | -
O-antigen Acetyl-Transferase | Acetyl-CoA + Undecaprenyl diphosphate galactose-rhamnose-mannose-abequose => CoA + Undecaprenyl diphosphate galactose-rhamnose-mannose-abequose-acetyl | cytosol | - | - | -
Glucose-1-phosphate thymidylyltransferase | DTTP + D-Glucose 1-phosphate + H+ => DTDPglucose + Diphosphate | cytosol | 2.7.7.24 | WP_083142331.1 | -
DTDPglucose 4,6-dehydratase | DTDPglucose => DTDP-4-dehydro-6-deoxy-D-glucose + H2O | cytosol | 4.2.1.46 | WP_083142600.1 or WP_083142822.1 or WP_083144964.1 or WP_083146176.1 or WP_083146235.1 | -
DTDP-4-dehydrorhamnose 3,5-epimerase | DTDP-4-dehydro-6-deoxy-D-glucose => DTDP-4-dehydro-6-deoxy-L-mannose | cytosol | 5.1.3.13 | - | -
DTDP-4-dehydrorhamnose reductase | DTDP-4-dehydro-6-deoxy-L-mannose + H+ + NADPH => DTDP-L-rhamnose + NADP+ | cytosol | 1.1.1.133 | WP_083143124.1 or WP_083143874.1 | -
Rhamnosyl transferase | DTDP-L-rhamnose + Undecaprenyl diphosphate galactose => DTDP + H+ + Undecaprenyl diphosphate galactose-rhamnose | cytosol | - | - | -
Mannosyl transferase | GDP-D-mannose + Undecaprenyl diphosphate galactose-rhamnose => GDP + H+ + Undecaprenyl diphosphate galactose-rhamnose-mannose | cytosol | - | - | -
UTP-glucose-1-phosphate uridylyltransferase (irreversible) | D-Glucose 1-phosphate + H+ + UTP => Diphosphate + UDPglucose | cytosol | 2.7.7.9 | WP_083146083.1 | -
UDPglucose 6-dehydrogenase | H2O + 2 NAD+ + UDPglucose => 3 H+ + 2 NADH + UDP-D-glucuronate | cytosol | 1.1.1.22 | WP_083142336.1 or WP_083143141.1 or WP_083146175.1 | -
Glutamine-fructose-6-phosphate transaminase | D-Fructose 6-phosphate + L-Glutamine => D-Glucosamine 6-phosphate + L-Glutamate | cytosol | 2.6.1.16 | WP_083142918.1 or WP_083146882.1 | -
Phosphoglucosamine mutase | D-Glucosamine 1-phosphate <=> D-Glucosamine 6-phosphate | cytosol | 5.4.2.10 | - | -
Glutamate racemase | D-Glutamate <=> L-Glutamate | cytosol | 5.1.1.3 | WP_083145379.1 | -
Myo-inositol 1-phosphatase | H2O + 1D-myo-Inositol 1-phosphate => Myo-Inositol + Phosphate | cytosol | 3.1.3.25 | WP_083143314.1 or WP_083146293.1 | -
Undecaprenyl-diphosphatase | H2O + Undecaprenyl diphosphate => H+ + Phosphate + Undecaprenyl phosphate | cytosol | - | WP_083144503.1 | -
Undecaprenol-phosphate galactosephosphotransferase | 2 H+ + Undecaprenyl phosphate + UDPgalactose => UMP + Undecaprenyl diphosphate galactose | cytosol | - | - | -
GDP-mannose phyrophosphatase | GDP-D-mannose + H2O => GMP + 2 H+ + D-Mannose 1-phosphate | cytosol | 3.6.1.21 | - | -
Mannose-1-phosphate guanylyltransferase (GDP) | GDP + H+ + D-Mannose 1-phosphate => GDP-D-mannose + Phosphate | cytosol | 2.7.7.22 | WP_083143122.1 | -

Genes: WP_083141812.1, WP_083141849.1, WP_083142861.1, WP_083143566.1, WP_083143912.1, WP_083143940.1, WP_083145080.1, WP_083145868.1, WP_083141419.1, WP_083141539.1, WP_083141440.1, WP_083145475.1, WP_083146597.1, WP_083143298.1, WP_083141378.1, WP_083141711.1, WP_083141864.1, WP_083143690.1, WP_083143961.1, WP_083143963.1, WP_083144611.1, WP_083144842.1, WP_083145792.1, WP_083146378.1, WP_083144125.1, WP_083142331.1, WP_083146083.1, WP_083142918.1, WP_083146882.1, WP_083145379.1, WP_083143122.1, WP_083143314.1, WP_083146293.1, WP_083146057.1, WP_083143124.1, WP_083143874.1, WP_083142600.1, WP_083142822.1, WP_083144964.1, WP_083146176.1, WP_083146235.1, WP_083142908.1, WP_083146079.1, WP_083143769.1, WP_083144299.1, WP_083146060.1, WP_083146058.1, WP_083146061.1, WP_083142147.1, WP_083144503.1, WP_083142336.1, WP_083143141.1, WP_083146175.1, WP_083146056.1